# Predicted complex CNDP1-CNDP2-SLC16A10
Organism: Homo sapiens
Complex Portal accession: CPX-16031

Components:
1. SLC16A10 (Monocarboxylate transporter 10, UniProt Q8TF71)
2. CNDP1 (Beta-Ala-His dipeptidase, UniProt Q96KN2)
3. CNDP2 (Cytosolic non-specific dipeptidase, UniProt Q96KP4)

hu.MAP: huMAP3_12638.1
Evidence: machine learning method evidence used in automatic assertion (ECO:0008004)